Protein modification > phosphorylation > TKL protein kinase superfamily > LRR-X protein kinase families > protein kinase (LRR-Xb)
Carpinus fangiana, MapMan bin assignment (PLAZA 5.0)

Identifier: 18.4.1.10.2
Parent bin: Protein modification > phosphorylation > TKL protein kinase superfamily > LRR-X protein kinase families

Genes assigned to this bin (7):
Cfa018294, Cfa002779, Cfa015080, Cfa015116, Cfa016969, Cfa008299, Cfa020568
